Path2Models BMID000000141973: Porphyrin and chlorophyll metabolism
Organism: Rickettsia parkeri (strain Portsmouth)
11 reactions and 11 genes.
The model assigns no subsystems; reactions are grouped by the KEGG pathway of their KEGG reaction, so a group may be only a fragment of its pathway. Arrows are two-way because the pipeline did not curate directions.

- H(+) + glycine + succinyl-CoA(5-) <=> CoA + CO(2) + 5-aminolevulinate in the intracellular. succinyl-CoA:glycine C-succinyltransferase (decarboxylating) (EC 2.3.1.37), encoded by MC1_07190.
- H(+) + 2 H2O + porphobilinogen(1-) <=> 2 5-aminolevulinate in the intracellular. 5-aminolevulinate hydro-lyase (adding 5-aminolevulinate and cyclizing; porphobilinogen-forming) (EC 4.2.1.24), encoded by MC1_04485.
- 2 CO(2) + 2 5'-deoxyadenosine + protoporphyrinogen(2-) + 2 L-methionine zwitterion <=> 2 S-adenosyl-L-methionine + coproporphyrinogen III(4-) in the intracellular. coproporphyrinogen-III:S-adenosyl-L-methionine oxidoreductase(decarboxylating) (EC 1.3.99.22), encoded by MC1_01240 or MC1_07565.
- 2 H(+) + dioxygen + coproporphyrinogen III(4-) <=> 2 CO(2) + 2 H2O + protoporphyrinogen(2-) in the intracellular. Coproporphyrinogen:oxygen oxidoreductase(decarboxylating) (EC 1.3.3.3), encoded by MC1_07565 or MC1_01240.
- 4 H(+) + uroporphyrinogen III(8-) <=> 4 CO(2) + coproporphyrinogen III(4-) in the intracellular. Uroporphyrinogen-III carboxy-lyase (EC 4.1.1.37), encoded by MC1_00015.
- 4 H(+) + uroporphyrinogen I <=> 4 CO(2) + coproporphyrinogen I in the intracellular. Uroporphyrinogen I carboxy-lyase (EC 4.1.1.37), encoded by MC1_00015.
- H2O + heme b + Farnesyl diphosphate <=> diphosphate(3-) + ferroheme o in the intracellular. protoheme IX farnesyltransferase (EC 2.5.1.-), encoded by MC1_02645.
- ferroheme o <=> heme a in the intracellular. R07412, encoded by MC1_01915.
- ATP + L-glutamate + tRNA(Glu) <=> diphosphate(3-) + AMP + L-glutamyl-tRNA(Glu) in the intracellular. L-glutamate:tRNA(Glu) ligase (AMP-forming) (EC 6.1.1.17, 6.1.1.24), encoded by MC1_02520 or MC1_05375.
- 2 H(+) + heme b <=> Fe(2+) + Protoporphyrin in the intracellular. protoheme ferro-lyase (protoporphyrin-forming) (EC 4.99.1.1), encoded by MC1_00010.
- H2O + 4 porphobilinogen(1-) <=> 4 NH4(+) + preuroporphyrinogen(8-) in the intracellular. porphobilinogen:(4-[2-carboxyethyl]-3-[carboxymethyl]pyrrol-2-yl)methyltransferase (hydrolysing) (EC 2.5.1.61, 4.2.1.24, 4.3.1.8), encoded by MC1_04290.

Genes: MC1_07190, MC1_01240, MC1_07565, MC1_02645, MC1_00010, MC1_00015, MC1_04290, MC1_04485, MC1_02520, MC1_05375, MC1_01915